Glyoxylate and dicarboxylate metabolism in Bipolaris victoriae FI3
Subsystem of Bipolaris_victoriae_FI3_GCF_000527765.1-O--70.93649516531909 (zoey-rw/soil_microbe_GEMs), a genome-scale metabolic model of Bipolaris victoriae FI3. It holds 3 reactions and 4 genes.
The model file names no subsystems; reactions are grouped by the subsystem or pathway that their identifiers have in BiGG, VMH, KEGG or MetaCyc, so a group may be only a fragment of its pathway.

reaction | equation | compartment | EC | gene rule | PMID
hydrogen-peroxide:hydrogen-peroxide oxidoreductase (1.11.1.6|1.11.1.21) | 2 hydrogen peroxide => 2 water + dioxygen | peroxisome | 1.11.1.6, 1.11.1.21 | XP_014555859.1 or XP_014552926.1 | -
glycine cleavage system (1.4.4.2|1.8.1.4|2.1.2.10) | glycine zwitterion + NAD(1-) + (6S)-5,6,7,8-tetrahydrofolate <=> carbon dioxide + (6R)-5,10-methylenetetrahydrofolate(2-) + NADH(2-) + ammonium | cytosol | 1.4.4.2, 1.8.1.4, 2.1.2.10 | XP_014555854.1 | -
isocitrate glyoxylate-lyase (succinate-forming) (4.1.3.1) | isocitric acid => glyoxylate + succinate(2-) | cytosol | 4.1.3.1 | XP_014560256.1 | -